Naphthalene degradation in Lentilactobacillus parakefiri
Subsystem of Lactobacillus parakefiri strain KR (Tjmoutinho/Lactobacillus), a genome-scale metabolic model of Lentilactobacillus parakefiri. It holds 7 reactions and 7 genes.
The model file names no subsystems; reactions are grouped by the subsystem or pathway that their identifiers have in BiGG, VMH, KEGG or MetaCyc, so a group may be only a fragment of its pathway.

reaction | equation | compartment | EC | gene rule | PMID
rxn04723 | H2O + NAD + 3-Methylsalicylaldehyde <-> NADH + 2 H+ + 3-Methylsalicylate | cytosol | 1.2.1.- | 152332_._5_._peg_._1983 | -
(2-naphthyl)methanol:NAD+ oxidoreductase | NAD + (2-Naphthyl)methanol <-> NADH + H+ + 2-Naphthaldehyde | cytosol | 1.1.1.1 | 152332_._5_._peg_._1092 or 152332_._5_._peg_._11 or 152332_._5_._peg_._1160 or 152332_._5_._peg_._1495 or 152332_._5_._peg_._2279 or 152332_._5_._peg_._373 | -
rxn04737 | H2O + NAD + 2-Naphthaldehyde <-> NADH + 2 H+ + 2-Naphthoic acid | cytosol | 1.2.1.- | 152332_._5_._peg_._1983 | -
salicylaldehyde:NAD+ oxidoreductase | H2O + NAD + Salicylaldehyde <-> NADH + 2 H+ + SALC | cytosol | 1.2.1.-, 1.2.1.65 | 152332_._5_._peg_._1983 | -
1-hydroxymethylnaphthalene:NAD+ oxidoreductase | NAD + 1-Naphthalenemethanol <-> NADH + H+ + 1-Naphthaldehyde | cytosol | 1.1.1.1 | 152332_._5_._peg_._1092 or 152332_._5_._peg_._11 or 152332_._5_._peg_._1160 or 152332_._5_._peg_._1495 or 152332_._5_._peg_._2279 or 152332_._5_._peg_._373 | -
rxn04727 | H2O + NAD + 1-Naphthaldehyde <-> NADH + 2 H+ + 1-Naphthoic acid | cytosol | 1.2.1.- | 152332_._5_._peg_._1983 | -
rxn04744 | H2O + NAD + 4-Hydroxymethylsalicylaldehyde <-> NADH + 2 H+ + 4-Hydroxymethylsalicylate | cytosol | 1.2.1.- | 152332_._5_._peg_._1983 | -

Genes: 152332_._5_._peg_._1983, 152332_._5_._peg_._1092, 152332_._5_._peg_._11, 152332_._5_._peg_._1160, 152332_._5_._peg_._1495, 152332_._5_._peg_._2279, 152332_._5_._peg_._373